Pathway: Spliceosome - Oncorhynchus masou masou (cherry salmon)
KEGG pathway omm03040
Organism: Oncorhynchus masou masou (cherry salmon) (Eukaryotes > Animals > Fishes > other Teleostei)
Derived from the reference map by orthology, which does not show that the pathway is active here.
Class: Genetic Information Processing > Transcription

Genes
  hsc70 (135521999): (RefSeq) heat shock cognate 71 kDa protein [K03283]
  135527732: heat shock 70 kDa protein-like [K03283]
  135546492: heat shock cognate 70 kDa protein-like [K03283]
  135550821: heat shock cognate 70 kDa protein [K03283]
  135552975: heat shock cognate 70 kDa protein-like [K03283]
  135554028: heat shock 70 kDa protein [K03283]
  135554029: heat shock 70 kDa protein [K03283]
  135555727: heat shock 70 kDa protein-like [K03283]
  135557921: SNW domain-containing protein 1 [K06063]
  ppie (135525978): (RefSeq) peptidyl-prolyl cis-trans isomerase E [K09564; EC 5.2.1.8]
  ppih (135504522): (RefSeq) peptidyl-prolyl cis-trans isomerase H isoform X1 [K09567; EC 5.2.1.8]
  135506823: pre-mRNA-processing factor 19 [K10599; EC 2.3.2.27]
  135526298: pre-mRNA-processing factor 19-like [K10599; EC 2.3.2.27]
  135545797: pre-mRNA-processing factor 19-like [K10599; EC 2.3.2.27]
  snrpb (135541377): (RefSeq) small nuclear ribonucleoprotein-associated proteins B and B' [K11086]
  135549551: small nuclear ribonucleoprotein Sm D1 [K11087]
  135551945: small nuclear ribonucleoprotein Sm D1 [K11087]
  135518039: small nuclear ribonucleoprotein Sm D3-like [K11088]
  135539830: small nuclear ribonucleoprotein Sm D3 [K11088]
  135543954: small nuclear ribonucleoprotein Sm D3-like [K11088]
  135546080: U1 small nuclear ribonucleoprotein A-like [K11091]
  snrpa (135552549): (RefSeq) U1 small nuclear ribonucleoprotein A [K11091]
  135533247: U2 small nuclear ribonucleoprotein A'-like [K11092]
  snrpa1 (135555455): (RefSeq) U2 small nuclear ribonucleoprotein A' [K11092]
  135556026: U1 small nuclear ribonucleoprotein 70 kDa-like [K11093]
  135556080: U1 small nuclear ribonucleoprotein 70 kDa-like [K11093]
  135522197: U2 small nuclear ribonucleoprotein B''-like [K11094]
  snrpb2 (135539395): (RefSeq) U2 small nuclear ribonucleoprotein B'' [K11094]
  135504276: U1 small nuclear ribonucleoprotein C-like [K11095]
  135528207: U1 small nuclear ribonucleoprotein C-like [K11095]
  135542297: U1 small nuclear ribonucleoprotein C-like [K11095]
  snrpd2 (135546528): (RefSeq) small nuclear ribonucleoprotein Sm D2 [K11096]
  135550932: small nuclear ribonucleoprotein Sm D2-like [K11096]
  135553013: small nuclear ribonucleoprotein Sm D2 [K11096]
  135540052: small nuclear ribonucleoprotein E [K11097]
  snrpe (135542000): (RefSeq) small nuclear ribonucleoprotein E [K11097]
  135508971: small nuclear ribonucleoprotein F-like [K11098]
  135514970: small nuclear ribonucleoprotein F [K11098]
  135515300: small nuclear ribonucleoprotein F [K11098]
  135524059: small nuclear ribonucleoprotein F-like [K11098]
  135503915: small nuclear ribonucleoprotein G [K11099]
  135527757: small nuclear ribonucleoprotein G [K11099]
  135544305: U4/U6.U5 tri-snRNP-associated protein 1-like [K11984]
  135550416: U4/U6.U5 tri-snRNP-associated protein 1-like [K11984]
  lsm2 (135524814): (RefSeq) smx5 [K12621]
  lsm3 (135541338): (RefSeq) snRNA-associated Sm-like protein LSm3 [K12622]
  135512644: U6 snRNA-associated Sm-like protein LSm4 isoform X1 [K12623]
  135524658: U6 snRNA-associated Sm-like protein LSm4 [K12623]
  135517388: U6 snRNA-associated Sm-like protein LSm5 [K12624]
  135522945: U6 snRNA-associated Sm-like protein LSm5 [K12624]
  lsm6 (135507003): (RefSeq) U6 snRNA-associated Sm-like protein LSm6 [K12625]
  135507309: U6 snRNA-associated Sm-like protein LSm6 [K12625]
  135509445: U6 snRNA-associated Sm-like protein LSm7 [K12626]
  135559024: U6 snRNA-associated Sm-like protein LSm7 [K12626]
  135532675: U6 snRNA-associated Sm-like protein LSm8 [K12627]
  135532937: U6 snRNA-associated Sm-like protein LSm8 [K12627]
  135534316: U6 snRNA-associated Sm-like protein LSm8 [K12627]
  prpf4 (135544645): (RefSeq) U4/U6 small nuclear ribonucleoprotein Prp4 [K12662]
  ppil1 (135539783): (RefSeq) peptidyl-prolyl cis-trans isomerase-like 1 [K12733; EC 5.2.1.8]
  135541754: peptidyl-prolyl cis-trans isomerase-like 1 isoform X1 [K12733; EC 5.2.1.8]
  135504063: heterogeneous nuclear ribonucleoprotein A1-like isoform X1 [K12741]
  135519492: heterogeneous nuclear ribonucleoprotein A3-like [K12741]
  135528447: heterogeneous nuclear ribonucleoprotein A1-like isoform X1 [K12741]
  135539889: heterogeneous nuclear ribonucleoprotein A1-like isoform X1 [K12741]
  135541062: LOW QUALITY PROTEIN: heterogeneous nuclear ribonucleoprotein A1-like [K12741]
  135547692: heterogeneous nuclear ribonucleoprotein A3-like [K12741]
  ddx46 (135551061): (RefSeq) probable ATP-dependent RNA helicase DDX46 [K12811; EC 5.6.2.7]
  ddx39b (135551703): (RefSeq) DEAD (Asp-Glu-Ala-Asp) box polypeptide 39B [K12812; EC 5.6.2.7]
  dhx16 (135520168): (RefSeq) pre-mRNA-splicing factor ATP-dependent RNA helicase DHX16 isoform X1 [K12813; EC 5.6.2.6]
  135548819: pre-mRNA-splicing factor ATP-dependent RNA helicase PRP16-like isoform X1 [K12815; EC 5.6.2.6]
  135559391: pre-mRNA-splicing factor ATP-dependent RNA helicase PRP16-like isoform X1 [K12815; EC 5.6.2.6]
  135557760: pre-mRNA-processing factor 17-like [K12816]
  prpf18 (135509283): (RefSeq) pre-mRNA-splicing factor 18 isoform X1 [K12817]
  135505036: ATP-dependent RNA helicase DHX8-like [K12818; EC 5.6.2.6]
  135523991: ATP-dependent RNA helicase DHX8 [K12818; EC 5.6.2.6]
  slu7 (135526733): (RefSeq) pre-mRNA-splicing factor SLU7 [K12819]
  135506651: ATP-dependent RNA helicase DHX15-like [K12820; EC 5.6.2.6]
  135507821: ATP-dependent RNA helicase DHX15-like [K12820; EC 5.6.2.6]
  135510617: ATP-dependent RNA helicase DHX15 isoform X1 [K12820; EC 5.6.2.6]
  135519657: pre-mRNA-processing factor 40 homolog A-like isoform X1 [K12821]
  135547156: pre-mRNA-processing factor 40 homolog A-like isoform X1 [K12821]
  135505815: RNA-binding protein 25-like isoform X1 [K12822]
  135526877: LOW QUALITY PROTEIN: RNA-binding protein 25-like [K12822]
  135537187: RNA-binding protein 25-like [K12822]
  135538174: RNA-binding protein 25-like [K12822]
  135539228: RNA-binding protein 25-like isoform X1 [K12822]
  135557911: RNA-binding protein 25-like isoform X1 [K12822]
  135522696: probable ATP-dependent RNA helicase DDX5 [K12823; EC 5.6.2.7]
  135539298: probable ATP-dependent RNA helicase DDX5 isoform X1 [K12823; EC 5.6.2.7]
  135554337: probable ATP-dependent RNA helicase DDX5 isoform X1 [K12823; EC 5.6.2.7]
  135555432: probable ATP-dependent RNA helicase DDX5 isoform X1 [K12823; EC 5.6.2.7]
  tcerg1b (135548787): (RefSeq) transcription elongation regulator 1 isoform X1 [K12824]
  135550995: LOW QUALITY PROTEIN: transcription elongation regulator 1-like [K12824]
  135514185: LOW QUALITY PROTEIN: splicing factor 3A subunit 1-like [K12825]
  135540299: splicing factor 3A subunit 1-like isoform X1 [K12825]
  135510551: splicing factor 3A subunit 2-like [K12826]
  135549795: splicing factor 3A subunit 3-like [K12827]
  135552046: splicing factor 3A subunit 3 isoform X1 [K12827]
  135519342: splicing factor 3B subunit 1 isoform X1 [K12828]
  135547612: splicing factor 3B subunit 1-like isoform X1 [K12828]
  135510438: splicing factor 3B subunit 2-like isoform X1 [K12829]
  135516178: splicing factor 3B subunit 2-like isoform X1 [K12829]
  sf3b3 (135509416): (RefSeq) splicing factor 3B subunit 3 [K12830]
  135549848: splicing factor 3B subunit 4-like [K12831]
  135552093: splicing factor 3B subunit 4-like [K12831]
  135511568: splicing factor 3B subunit 5-like [K12832]
  sf3b5 (135523559): (RefSeq) splicing factor 3B subunit 5 [K12832]
  135505767: splicing factor 3B subunit 6 [K12833]
  135557846: splicing factor 3B subunit 6 [K12833]
  135512001: PHD finger-like domain-containing protein 5A isoform X1 [K12834]
  135523710: PHD finger-like domain-containing protein 5A [K12834]
  ddx42 (135554458): (RefSeq) LOW QUALITY PROTEIN: ATP-dependent RNA helicase DDX42 [K12835; EC 5.6.2.7]
  135519069: splicing factor U2AF 35 kDa subunit-like isoform X1 [K12836]
  135530373: splicing factor U2AF 35 kDa subunit-like [K12836]
  135547396: splicing factor U2AF 35 kDa subunit isoform X1 [K12836]
  135520635: splicing factor U2AF 65 kDa subunit-like isoform X1 [K12837]
  135521870: splicing factor U2AF 65 kDa subunit-like isoform X1 [K12837]
  135550018: splicing factor U2AF 65 kDa subunit-like [K12837]
  135555377: splicing factor U2AF 65 kDa subunit-like [K12837]
  135517435: poly(U)-binding-splicing factor PUF60-like isoform X1 [K12838]
  puf60a (135517859): (RefSeq) poly(U)-binding-splicing factor PUF60a [K12838]
  smndc1 (135511046): (RefSeq) survival of motor neuron-related-splicing factor 30 [K12839]
  135512316: survival of motor neuron-related-splicing factor 30-like [K12839]
  135514888: splicing factor 45-like [K12840]
  135515907: splicing factor 45-like [K12840]
  cherp (135512697): (RefSeq) calcium homeostasis endoplasmic reticulum protein isoform X1 [K12841]
  135524600: LOW QUALITY PROTEIN: calcium homeostasis endoplasmic reticulum protein-like [K12841]
  135517133: U2 snRNP-associated SURP motif-containing protein-like isoform X1 [K12842]
  135522707: LOW QUALITY PROTEIN: U2 snRNP-associated SURP motif-containing protein-like [K12842]
  135544259: U2 snRNP-associated SURP motif-containing protein-like isoform X1 [K12842]
  135550384: U2 snRNP-associated SURP motif-containing protein-like isoform X1 [K12842]
  135520682: U4/U6 small nuclear ribonucleoprotein Prp3-like [K12843]
  135521818: U4/U6 small nuclear ribonucleoprotein Prp3-like isoform X1 [K12843]
  135520662: U4/U6 small nuclear ribonucleoprotein Prp31-like [K12844]
  135521841: U4/U6 small nuclear ribonucleoprotein Prp31 [K12844]
  135511955: NHP2-like protein 1 [K12845]
  135523631: NHP2-like protein 1 [K12845]
  snrnp27 (135513909): (RefSeq) U4/U6.U5 small nuclear ribonucleoprotein 27 kDa protein [K12846]
  135514049: ubiquitin carboxyl-terminal hydrolase 39-like [K12847]
  135542057: ubiquitin carboxyl-terminal hydrolase 39-like [K12847]
  zmat2 (135551007): (RefSeq) zinc finger matrin-type protein 2 [K12848]
  135513188: pre-mRNA-splicing factor 38A [K12849]
  135556160: pre-mRNA-splicing factor 38A-like [K12849]
  135510284: LOW QUALITY PROTEIN: pre-mRNA-splicing factor 38B-like [K12850]
  135559062: pre-mRNA-splicing factor 38B-like [K12850]
  135554001: 116 kDa U5 small nuclear ribonucleoprotein component [K12852]
  135555755: 116 kDa U5 small nuclear ribonucleoprotein component-like [K12852]
  135514153: U5 small nuclear ribonucleoprotein 200 kDa helicase-like [K12854; EC 5.6.2.6]
  135540983: U5 small nuclear ribonucleoprotein 200 kDa helicase [K12854; EC 5.6.2.6]
  prpf6 (135527884): (RefSeq) pre-mRNA-processing factor 6 [K12855]
  prpf8 (135546381): (RefSeq) pre-mRNA-processing-splicing factor 8 [K12856]
  135552850: pre-mRNA-processing-splicing factor 8-like [K12856]
  135549542: U5 small nuclear ribonucleoprotein 40 kDa protein-like isoform X1 [K12857]
  snrnp40 (135551970): (RefSeq) U5 small nuclear ribonucleoprotein 40 kDa protein [K12857]
  ddx23 (135504626): (RefSeq) probable ATP-dependent RNA helicase DDX23 [K12858; EC 5.6.2.7]
  135549839: thioredoxin-like protein 4A [K12859]
  135549840: thioredoxin-like protein 4A [K12859]
  135552084: thioredoxin-like protein 4A [K12859]
  135552085: thioredoxin-like protein 4A [K12859]
  135508105: cell division cycle 5-like protein [K12860]
  135525767: cell division cycle 5-like protein isoform X1 [K12860]
  135504345: pre-mRNA-splicing factor SPF27-like [K12861]
  135528135: pre-mRNA-splicing factor SPF27 [K12861]
  135506800: pleiotropic regulator 1-like isoform X1 [K12862]
  135507767: pleiotropic regulator 1-like [K12862]
  135548476: protein CWC15 homolog [K12863]
  135550581: protein CWC15 homolog [K12863]
  ctnnbl1 (135504295): (RefSeq) beta-catenin-like protein 1 [K12864]
  135527458: beta-catenin-like protein 1 [K12864]
  pqbp1 (135528273): (RefSeq) polyglutamine-binding protein 1 [K12865]
  135554252: WW domain-binding protein 11-like [K12866]
  135555513: WW domain-binding protein 11-like [K12866]
  135553917: pre-mRNA-splicing factor SYF1-like [K12867]
  xab2 (135555903): (RefSeq) pre-mRNA-splicing factor SYF1 [K12867]
  135508304: pre-mRNA-splicing factor syf2 isoform X1 [K12868]
  135525968: pre-mRNA-splicing factor syf2-like [K12868]
  135506091: crooked neck-like protein 1 [K12869]
  135557422: crooked neck-like protein 1 [K12869]
  isy1 (135540449): (RefSeq) pre-mRNA-splicing factor ISY1 homolog [K12870]
  ccdc12 (135520882): (RefSeq) coiled-coil domain-containing protein 12 [K12871]
  135537003: coiled-coil domain-containing protein 12-like [K12871]
  135537087: coiled-coil domain-containing protein 12-like [K12871]
  135526229: pre-mRNA-splicing factor RBM22-like isoform X1 [K12872]
  135544095: pre-mRNA-splicing factor RBM22-like [K12872]
  135550236: pre-mRNA-splicing factor RBM22 [K12872]
  135530884: protein BUD31 homolog [K12873]
  bud31 (135538773): (RefSeq) protein BUD31 homolog [K12873]
  aqr (135508056): (RefSeq) RNA helicase aquarius [K12874]
  acin1b (135510486): (RefSeq) LOW QUALITY PROTEIN: apoptotic chromatin condensation inducer 1b [K12875]
  135511360: LOW QUALITY PROTEIN: apoptotic chromatin condensation inducer in the nucleus-like [K12875]
  135516231: apoptotic chromatin condensation inducer in the nucleus-like isoform X1 [K12875]
  135558988: LOW QUALITY PROTEIN: apoptotic chromatin condensation inducer in the nucleus-like [K12875]
  135520224: RNA-binding protein 8A-like isoform X1 [K12876]
  135522281: RNA-binding protein 8A isoform X1 [K12876]
  magoh (135513132): (RefSeq) protein mago nashi homolog [K12877]
  135556207: protein mago nashi homolog [K12877]
  thoc1 (135558857): (RefSeq) THO complex subunit 1 [K12878]
  135548487: THO complex subunit 2-like [K12879]
  135550591: THO complex subunit 2-like [K12879]
  135526751: LOW QUALITY PROTEIN: THO complex subunit 3-like [K12880]
  135545476: THO complex subunit 3-like [K12880]
  135522985: THO complex subunit 4-like [K12881]
  135538887: THO complex subunit 4-like [K12881]
  135554353: THO complex subunit 4-like [K12881]
  135555409: THO complex subunit 4-like isoform X1 [K12881]
  135526451: nuclear cap-binding protein subunit 1 isoform X1 [K12882]
  135545933: nuclear cap-binding protein subunit 1-like isoform X1 [K12882]
  ncbp2 (135513247): (RefSeq) nuclear cap-binding protein subunit 2 isoform X1 [K12883]
  135510430: heterogeneous nuclear ribonucleoprotein C-like isoform X1 [K12884]
  135511548: heterogeneous nuclear ribonucleoprotein C-like isoform X1 [K12884]
  135559000: heterogeneous nuclear ribonucleoprotein C-like isoform X1 [K12884]
  135526326: RNA-binding motif protein, X chromosome-like isoform X1 [K12885]
  135545827: RNA-binding motif protein, X chromosome-like isoform X1 [K12885]
  135514338: heterogeneous nuclear ribonucleoprotein K-like isoform X1 [K12886]
  135517666: LOW QUALITY PROTEIN: heterogeneous nuclear ribonucleoprotein K-like [K12886]
  135527082: heterogeneous nuclear ribonucleoprotein K-like isoform X1 [K12886]
  135548199: heterogeneous nuclear ribonucleoprotein K-like isoform X1 [K12886]
  135512726: heterogeneous nuclear ribonucleoprotein M-like [K12887]
  135524572: heterogeneous nuclear ribonucleoprotein M-like isoform X1 [K12887]
  135505760: heterogeneous nuclear ribonucleoprotein U-like [K12888]
  hnrnpua (135508390): (RefSeq) LOW QUALITY PROTEIN: heterogeneous nuclear ribonucleoprotein U [K12888]
  135557840: heterogeneous nuclear ribonucleoprotein U-like [K12888]
  135537527: serine/arginine-rich splicing factor 1B-like [K12890]
  135537528: serine/arginine-rich splicing factor 1B-like [K12890]
  135551094: serine/arginine-rich splicing factor 1B-like isoform X1 [K12890]
  135552934: serine/arginine-rich splicing factor 1B [K12890]
  135512100: serine/arginine-rich splicing factor 2-like [K12891]
  135523416: serine/arginine-rich splicing factor 2-like [K12891]
  135554369: serine/arginine-rich splicing factor 2-like isoform X1 [K12891]
  135555399: serine/arginine-rich splicing factor 2-like isoform X1 [K12891]
  135539772: serine/arginine-rich splicing factor 3-like [K12892]
  135540016: serine/arginine-rich splicing factor 3-like [K12892]
  135541738: serine/arginine-rich splicing factor 3-like [K12892]
  135541969: serine/arginine-rich splicing factor 3 isoform X1 [K12892]
  135504599: serine/arginine-rich splicing factor 6-like [K12893]
  srsf5a (135508530): serine and arginine rich splicing factor 5a isoform X1 [K12893]
  135525479: serine/arginine-rich splicing factor 5-like isoform X1 [K12893]
  135528047: serine/arginine-rich splicing factor 6-like [K12893]
  135549531: serine/arginine-rich splicing factor 6-like [K12893]
  135551710: serine/arginine-rich splicing factor 4-like [K12893]
  srsf5b (135557943): serine and arginine rich splicing factor 5b isoform X1 [K12893]
  135520864: serine/arginine-rich splicing factor 7-like isoform X1 [K12896]
  135539451: serine/arginine-rich splicing factor 7-like isoform X1 [K12896]
  135546245: serine/arginine-rich splicing factor 7-like isoform X1 [K12896]
  135548911: serine/arginine-rich splicing factor 7-like isoform X1 [K12896]
  135550838: serine/arginine-rich splicing factor 7-like isoform X1 [K12896]
  135552731: serine/arginine-rich splicing factor 7-like isoform X1 [K12896]
  135542644: transformer-2 protein homolog alpha-like isoform X1 [K12897]
  135543438: transformer-2 protein homolog beta-like [K12897]
  135549613: transformer-2 protein homolog alpha-like [K12897]
  135551860: transformer-2 protein homolog alpha-like [K12897]
  135520117: serine/arginine-rich splicing factor 10-like isoform X1 [K12900]
  135522379: serine/arginine-rich splicing factor 10-like [K12900]
  135549711: serine/arginine-rich splicing factor 10-like isoform X1 [K12900]
  135551737: serine/arginine-rich splicing factor 10-like [K12900]
  135520938: eukaryotic initiation factor 4A-III [K13025; EC 5.6.2.7]
  135539457: eukaryotic initiation factor 4A-III [K13025; EC 5.6.2.7]
  135516406: LOW QUALITY PROTEIN: splicing factor 1-like [K13095]
  135546039: RNA-binding protein FUS-like isoform X1 [K13098]
  135552508: RNA-binding protein FUS-like [K13098]
  fus (135555968): (RefSeq) RNA-binding protein FUS isoform X1 [K13098]
  135504215: G-patch domain and KOW motifs-containing protein-like [K13101]
  135528269: G-patch domain and KOW motifs-containing protein-like isoform X1 [K13101]
  135528664: LOW QUALITY PROTEIN: BUD13 homolog [K13106]
  135538306: BUD13 homolog [K13106]
  135548523: RNA-binding motif protein, X-linked 2-like [K13107]
  135520099: smad nuclear-interacting protein 1-like [K13108]
  135522393: smad nuclear-interacting protein 1-like [K13108]
  135514003: THO complex subunit 5 homolog [K13174]
  135542521: THO complex subunit 5 homolog [K13174]
  thoc6 (135555989): (RefSeq) THO complex subunit 6 homolog [K13175]
  thoc7 (135542074): (RefSeq) THO complex subunit 7 homolog [K13176]
  135521396: U1 spliceosomal RNA [K14276]
  135521397: U1 spliceosomal RNA [K14276]
  135521398: U1 spliceosomal RNA [K14276]
  135521400: U1 spliceosomal RNA [K14276]
  135521401: U1 spliceosomal RNA [K14276]
  135521402: U1 spliceosomal RNA [K14276]
  135521403: U1 spliceosomal RNA [K14276]
  135521404: U1 spliceosomal RNA [K14276]
  135521405: U1 spliceosomal RNA [K14276]
  135521406: U1 spliceosomal RNA [K14276]
  135521407: U1 spliceosomal RNA [K14276]
  135521408: U1 spliceosomal RNA [K14276]
  135521409: U1 spliceosomal RNA [K14276]
  135521410: U1 spliceosomal RNA [K14276]
  135521411: U1 spliceosomal RNA [K14276]
  135521412: U1 spliceosomal RNA [K14276]
  135521413: U1 spliceosomal RNA [K14276]
  135521414: U1 spliceosomal RNA [K14276]
  135521415: U1 spliceosomal RNA [K14276]
  135521416: U1 spliceosomal RNA [K14276]
  135521417: U1 spliceosomal RNA [K14276]
  135521418: U1 spliceosomal RNA [K14276]
  135521419: U1 spliceosomal RNA [K14276]
  135521420: U1 spliceosomal RNA [K14276]
  135521421: U1 spliceosomal RNA [K14276]
  135521451: U1 spliceosomal RNA [K14276]
  135521452: U1 spliceosomal RNA [K14276]
  135521453: U1 spliceosomal RNA [K14276]
  135521454: U1 spliceosomal RNA [K14276]
  135521455: U1 spliceosomal RNA [K14276]
  135521456: U1 spliceosomal RNA [K14276]
  135521457: U1 spliceosomal RNA [K14276]
  135521458: U1 spliceosomal RNA [K14276]
  135521459: U1 spliceosomal RNA [K14276]
  135521460: U1 spliceosomal RNA [K14276]
  135521461: U1 spliceosomal RNA [K14276]
  135529064: U1 spliceosomal RNA [K14276]
  135532132: U1 spliceosomal RNA [K14276]
  135533655: U1 spliceosomal RNA [K14276]
  135536532: U1 spliceosomal RNA [K14276]
  135537018: U1 spliceosomal RNA [K14276]
  135537019: U1 spliceosomal RNA [K14276]
  135537020: U1 spliceosomal RNA [K14276]
  135538198: U1 spliceosomal RNA [K14276]
  135538199: U1 spliceosomal RNA [K14276]
  135538201: U1 spliceosomal RNA [K14276]
  135538202: U1 spliceosomal RNA [K14276]
  135538203: U1 spliceosomal RNA [K14276]
  135538720: U1 spliceosomal RNA [K14276]
  135540585: U1 spliceosomal RNA [K14276]
  135556938: U1 spliceosomal RNA [K14276]
  135556949: U1 spliceosomal RNA [K14276]
  135556961: U1 spliceosomal RNA [K14276]
  135505307: U2 spliceosomal RNA [K14277]
  135505308: U2 spliceosomal RNA [K14277]
  135505309: U2 spliceosomal RNA [K14277]
  135505310: U2 spliceosomal RNA [K14277]
  135505311: U2 spliceosomal RNA [K14277]
  135505319: U2 spliceosomal RNA [K14277]
  135505330: U2 spliceosomal RNA [K14277]
  135505342: U2 spliceosomal RNA [K14277]
  135505346: U2 spliceosomal RNA [K14277]
  135506368: U2 spliceosomal RNA [K14277]
  135506379: U2 spliceosomal RNA [K14277]
  135506390: U2 spliceosomal RNA [K14277]
  135509796: U2 spliceosomal RNA [K14277]
  135509797: U2 spliceosomal RNA [K14277]
  135509799: U2 spliceosomal RNA [K14277]
  135509800: U2 spliceosomal RNA [K14277]
  135509802: U2 spliceosomal RNA [K14277]
  135521426: U2 spliceosomal RNA [K14277]
  135521427: U2 spliceosomal RNA [K14277]
  135529036: U2 spliceosomal RNA [K14277]
  135529039: U2 spliceosomal RNA [K14277]
  135529042: U2 spliceosomal RNA [K14277]
  135529108: U2 spliceosomal RNA [K14277]
  135529197: U2 spliceosomal RNA [K14277]
  135529542: U2 spliceosomal RNA [K14277]
  135529544: U2 spliceosomal RNA [K14277]
  135529553: U2 spliceosomal RNA [K14277]
  135529554: U2 spliceosomal RNA [K14277]
  135529555: U2 spliceosomal RNA [K14277]
  135529556: U2 spliceosomal RNA [K14277]
  135530453: U2 spliceosomal RNA [K14277]
  135531213: U2 spliceosomal RNA [K14277]
  135531545: U2 spliceosomal RNA [K14277]
  135531546: U2 spliceosomal RNA [K14277]
  135531827: U2 spliceosomal RNA [K14277]
  135531833: U2 spliceosomal RNA [K14277]
  135531842: U2 spliceosomal RNA [K14277]
  135531843: U2 spliceosomal RNA [K14277]
  135531844: U2 spliceosomal RNA [K14277]
  135531845: U2 spliceosomal RNA [K14277]
  135531846: U2 spliceosomal RNA [K14277]
  135531848: U2 spliceosomal RNA [K14277]
  135531849: U2 spliceosomal RNA [K14277]
  135531850: U2 spliceosomal RNA [K14277]
  135531851: U2 spliceosomal RNA [K14277]
  135531852: U2 spliceosomal RNA [K14277]
  135531853: U2 spliceosomal RNA [K14277]
  135531854: U2 spliceosomal RNA [K14277]
  135531855: U2 spliceosomal RNA [K14277]
  135531856: U2 spliceosomal RNA [K14277]
  135531857: U2 spliceosomal RNA [K14277]
  135531858: U2 spliceosomal RNA [K14277]
  135531859: U2 spliceosomal RNA [K14277]
  135531860: U2 spliceosomal RNA [K14277]
  135531861: U2 spliceosomal RNA [K14277]
  135531862: U2 spliceosomal RNA [K14277]
  135531864: U2 spliceosomal RNA [K14277]
  135531865: U2 spliceosomal RNA [K14277]
  135531866: U2 spliceosomal RNA [K14277]
  135531875: U2 spliceosomal RNA [K14277]
  135531887: U2 spliceosomal RNA [K14277]
  135532100: U2 spliceosomal RNA [K14277]
  135532101: U2 spliceosomal RNA [K14277]
  135532145: U2 spliceosomal RNA [K14277]
  135532146: U2 spliceosomal RNA [K14277]
  135532217: U2 spliceosomal RNA [K14277]
  135532347: U2 spliceosomal RNA [K14277]
  135532801: U2 spliceosomal RNA [K14277]
  135533822: U2 spliceosomal RNA [K14277]
  135534726: U2 spliceosomal RNA [K14277]
  135535887: U2 spliceosomal RNA [K14277]
  135538800: U2 spliceosomal RNA [K14277]
  135538906: U2 spliceosomal RNA [K14277]
  135538907: U2 spliceosomal RNA [K14277]
  135539067: U2 spliceosomal RNA [K14277]
  135539306: U2 spliceosomal RNA [K14277]
  135540596: U2 spliceosomal RNA [K14277]
  135543626: U2 spliceosomal RNA [K14277]
  135543627: U2 spliceosomal RNA [K14277]
  135543633: U2 spliceosomal RNA [K14277]
  135548953: U2 spliceosomal RNA [K14277]
  135509805: U4 spliceosomal RNA [K14278]
  135516600: U4 spliceosomal RNA [K14278]
  135540471: U4 spliceosomal RNA [K14278]
  135540483: U4 spliceosomal RNA [K14278]
  135540494: U4 spliceosomal RNA [K14278]
  135540505: U4 spliceosomal RNA [K14278]
  135540516: U4 spliceosomal RNA [K14278]
  135540528: U4 spliceosomal RNA [K14278]
  135540540: U4 spliceosomal RNA [K14278]
  135540553: U4 spliceosomal RNA [K14278]
  135540561: U4 spliceosomal RNA [K14278]
  135540562: U4 spliceosomal RNA [K14278]
  135540563: U4 spliceosomal RNA [K14278]
  135540564: U4 spliceosomal RNA [K14278]
  135540565: U4 spliceosomal RNA [K14278]
  135540566: U4 spliceosomal RNA [K14278]
  135540568: U4 spliceosomal RNA [K14278]
  135540569: U4 spliceosomal RNA [K14278]
  135540570: U4 spliceosomal RNA [K14278]
  135540571: U4 spliceosomal RNA [K14278]
  135540572: U4 spliceosomal RNA [K14278]
  135540574: U4 spliceosomal RNA [K14278]
  135540575: U4 spliceosomal RNA [K14278]
  135540576: U4 spliceosomal RNA [K14278]
  135540577: U4 spliceosomal RNA [K14278]
  135540578: U4 spliceosomal RNA [K14278]
  135540579: U4 spliceosomal RNA [K14278]
  135540580: U4 spliceosomal RNA [K14278]
  135540581: U4 spliceosomal RNA [K14278]
  135540582: U4 spliceosomal RNA [K14278]
  135540584: U4 spliceosomal RNA [K14278]
  135540586: U4 spliceosomal RNA [K14278]
  135540587: U4 spliceosomal RNA [K14278]
  135540588: U4 spliceosomal RNA [K14278]
  135540589: U4 spliceosomal RNA [K14278]
  135540590: U4 spliceosomal RNA [K14278]
  135540591: U4 spliceosomal RNA [K14278]
  135542816: U4 spliceosomal RNA [K14278]
  135556963: U4 spliceosomal RNA [K14278]
  135505314: U5 spliceosomal RNA [K14279]
  135505316: U5 spliceosomal RNA [K14279]
  135505317: U5 spliceosomal RNA [K14279]
  135505318: U5 spliceosomal RNA [K14279]
  135505320: U5 spliceosomal RNA [K14279]
  135505321: U5 spliceosomal RNA [K14279]
  135505322: U5 spliceosomal RNA [K14279]
  135505323: U5 spliceosomal RNA [K14279]
  135505324: U5 spliceosomal RNA [K14279]
  135505325: U5 spliceosomal RNA [K14279]
  135505326: U5 spliceosomal RNA [K14279]
  135505327: U5 spliceosomal RNA [K14279]
  135505328: U5 spliceosomal RNA [K14279]
  135505329: U5 spliceosomal RNA [K14279]
  135506401: U5 spliceosomal RNA [K14279]
  135506412: U5 spliceosomal RNA [K14279]
  135509806: U5 spliceosomal RNA [K14279]
  135513405: U5 spliceosomal RNA [K14279]
  135515140: U5 spliceosomal RNA [K14279]
  135525357: U5 spliceosomal RNA [K14279]
  135525358: U5 spliceosomal RNA [K14279]
  135525359: U5 spliceosomal RNA [K14279]
  135525360: U5 spliceosomal RNA [K14279]
  135525361: U5 spliceosomal RNA [K14279]
  135525363: U5 spliceosomal RNA [K14279]
  135525364: U5 spliceosomal RNA [K14279]
  135525365: U5 spliceosomal RNA [K14279]
  135525366: U5 spliceosomal RNA [K14279]
  135525367: U5 spliceosomal RNA [K14279]
  135525379: U5 spliceosomal RNA [K14279]
  135525390: U5 spliceosomal RNA [K14279]
  135525400: U5 spliceosomal RNA [K14279]
  135528580: U5 spliceosomal RNA [K14279]
  135528734: U5 spliceosomal RNA [K14279]
  135528735: U5 spliceosomal RNA [K14279]
  135529048: U5 spliceosomal RNA [K14279]
  135529049: U5 spliceosomal RNA [K14279]
  135529050: U5 spliceosomal RNA [K14279]
  135529051: U5 spliceosomal RNA [K14279]
  135529052: U5 spliceosomal RNA [K14279]
  135529053: U5 spliceosomal RNA [K14279]
  135529054: U5 spliceosomal RNA [K14279]
  135529055: U5 spliceosomal RNA [K14279]
  135529056: U5 spliceosomal RNA [K14279]
  135529057: U5 spliceosomal RNA [K14279]
  135529058: U5 spliceosomal RNA [K14279]
  135529059: U5 spliceosomal RNA [K14279]
  135529061: U5 spliceosomal RNA [K14279]
  135529062: U5 spliceosomal RNA [K14279]
  135529063: U5 spliceosomal RNA [K14279]
  135529547: U5 spliceosomal RNA [K14279]
  135529548: U5 spliceosomal RNA [K14279]
  135529549: U5 spliceosomal RNA [K14279]
  135529550: U5 spliceosomal RNA [K14279]
  135529551: U5 spliceosomal RNA [K14279]
  135529552: U5 spliceosomal RNA [K14279]
  135530293: U5 spliceosomal RNA [K14279]
  135531185: U5 spliceosomal RNA [K14279]
  135531215: U5 spliceosomal RNA [K14279]
  135531547: U5 spliceosomal RNA [K14279]
  135531548: U5 spliceosomal RNA [K14279]
  135531550: U5 spliceosomal RNA [K14279]
  135531828: U5 spliceosomal RNA [K14279]
  135531829: U5 spliceosomal RNA [K14279]
  135531830: U5 spliceosomal RNA [K14279]
  135531831: U5 spliceosomal RNA [K14279]
  135531832: U5 spliceosomal RNA [K14279]
  135531834: U5 spliceosomal RNA [K14279]
  135531835: U5 spliceosomal RNA [K14279]
  135531836: U5 spliceosomal RNA [K14279]
  135531837: U5 spliceosomal RNA [K14279]
  135531838: U5 spliceosomal RNA [K14279]
  135531839: U5 spliceosomal RNA [K14279]
  135531840: U5 spliceosomal RNA [K14279]
  135531871: U5 spliceosomal RNA [K14279]
  135531872: U5 spliceosomal RNA [K14279]
  135531873: U5 spliceosomal RNA [K14279]
  135531874: U5 spliceosomal RNA [K14279]
  135531876: U5 spliceosomal RNA [K14279]
  135531877: U5 spliceosomal RNA [K14279]
  135531878: U5 spliceosomal RNA [K14279]
  135531880: U5 spliceosomal RNA [K14279]
  135531881: U5 spliceosomal RNA [K14279]
  135531882: U5 spliceosomal RNA [K14279]
  135531883: U5 spliceosomal RNA [K14279]
  135531884: U5 spliceosomal RNA [K14279]
  135531885: U5 spliceosomal RNA [K14279]
  135531886: U5 spliceosomal RNA [K14279]
  135531888: U5 spliceosomal RNA [K14279]
  135531889: U5 spliceosomal RNA [K14279]
  135531890: U5 spliceosomal RNA [K14279]
  135531891: U5 spliceosomal RNA [K14279]
  135531892: U5 spliceosomal RNA [K14279]
  135532102: U5 spliceosomal RNA [K14279]
  135532103: U5 spliceosomal RNA [K14279]
  135532147: U5 spliceosomal RNA [K14279]
  135532148: U5 spliceosomal RNA [K14279]
  135532218: U5 spliceosomal RNA [K14279]
  135532266: U5 spliceosomal RNA [K14279]
  135534414: U5 spliceosomal RNA [K14279]
  135534415: U5 spliceosomal RNA [K14279]
  135537922: U5 spliceosomal RNA [K14279]
  135538903: U5 spliceosomal RNA [K14279]
  135538904: U5 spliceosomal RNA [K14279]
  135538905: U5 spliceosomal RNA [K14279]
  135539057: U5 spliceosomal RNA [K14279]
  135539058: U5 spliceosomal RNA [K14279]
  135539059: U5 spliceosomal RNA [K14279]
  135539060: U5 spliceosomal RNA [K14279]
  135540592: U5 spliceosomal RNA [K14279]
  135540593: U5 spliceosomal RNA [K14279]
  135516601: U6 spliceosomal RNA [K14280]
  135516602: U6 spliceosomal RNA [K14280]
  135529489: U6 spliceosomal RNA [K14280]
  135529491: U6 spliceosomal RNA [K14280]
  135529492: U6 spliceosomal RNA [K14280]
  135529493: U6 spliceosomal RNA [K14280]
  135529494: U6 spliceosomal RNA [K14280]
  135530729: U6 spliceosomal RNA [K14280]
  135530730: U6 spliceosomal RNA [K14280]
  135530731: U6 spliceosomal RNA [K14280]
  135530732: U6 spliceosomal RNA [K14280]
  135530733: U6 spliceosomal RNA [K14280]
  135530734: U6 spliceosomal RNA [K14280]
  135530735: U6 spliceosomal RNA [K14280]
  135530736: U6 spliceosomal RNA [K14280]
  135530737: U6 spliceosomal RNA [K14280]
  135530738: U6 spliceosomal RNA [K14280]
  135530739: U6 spliceosomal RNA [K14280]
  135531471: U6 spliceosomal RNA [K14280]
  135531472: U6 spliceosomal RNA [K14280]
  135531473: U6 spliceosomal RNA [K14280]
  135531474: U6 spliceosomal RNA [K14280]
  135535265: U6 spliceosomal RNA [K14280]
  135535266: U6 spliceosomal RNA [K14280]
  135536465: U6 spliceosomal RNA [K14280]
  135536466: U6 spliceosomal RNA [K14280]
  135536620: U6 spliceosomal RNA [K14280]
  135536621: U6 spliceosomal RNA [K14280]
  135536622: U6 spliceosomal RNA [K14280]
  135536623: U6 spliceosomal RNA [K14280]
  135536624: U6 spliceosomal RNA [K14280]
  135536625: U6 spliceosomal RNA [K14280]
  135536626: U6 spliceosomal RNA [K14280]
  135536627: U6 spliceosomal RNA [K14280]
  135536628: U6 spliceosomal RNA [K14280]
  135536629: U6 spliceosomal RNA [K14280]
  135536630: U6 spliceosomal RNA [K14280]
  135536631: U6 spliceosomal RNA [K14280]
  135536632: U6 spliceosomal RNA [K14280]
  135536633: U6 spliceosomal RNA [K14280]
  135536634: U6 spliceosomal RNA [K14280]
  135536635: U6 spliceosomal RNA [K14280]
  135536636: U6 spliceosomal RNA [K14280]
  135536637: U6 spliceosomal RNA [K14280]
  135536639: U6 spliceosomal RNA [K14280]
  135536640: U6 spliceosomal RNA [K14280]
  135536641: U6 spliceosomal RNA [K14280]
  135536642: U6 spliceosomal RNA [K14280]
  135536643: U6 spliceosomal RNA [K14280]
  135536644: U6 spliceosomal RNA [K14280]
  135536645: U6 spliceosomal RNA [K14280]
  135536646: U6 spliceosomal RNA [K14280]
  135536647: U6 spliceosomal RNA [K14280]
  135536648: U6 spliceosomal RNA [K14280]
  135540455: U6 spliceosomal RNA [K14280]
  135540456: U6 spliceosomal RNA [K14280]
  135540457: U6 spliceosomal RNA [K14280]
  135540458: U6 spliceosomal RNA [K14280]
  135540459: U6 spliceosomal RNA [K14280]
  135540461: U6 spliceosomal RNA [K14280]
  135540462: U6 spliceosomal RNA [K14280]
  135540463: U6 spliceosomal RNA [K14280]
  135540464: U6 spliceosomal RNA [K14280]
  135540465: U6 spliceosomal RNA [K14280]
  135540466: U6 spliceosomal RNA [K14280]
  135540467: U6 spliceosomal RNA [K14280]
  135540468: U6 spliceosomal RNA [K14280]
  135540469: U6 spliceosomal RNA [K14280]
  135540470: U6 spliceosomal RNA [K14280]
  135540472: U6 spliceosomal RNA [K14280]
  135540473: U6 spliceosomal RNA [K14280]
  135540474: U6 spliceosomal RNA [K14280]
  135540475: U6 spliceosomal RNA [K14280]
  135540476: U6 spliceosomal RNA [K14280]
  135540477: U6 spliceosomal RNA [K14280]
  135540478: U6 spliceosomal RNA [K14280]
  135540479: U6 spliceosomal RNA [K14280]
  135540480: U6 spliceosomal RNA [K14280]
  135540481: U6 spliceosomal RNA [K14280]
  135540484: U6 spliceosomal RNA [K14280]
  135540485: U6 spliceosomal RNA [K14280]
  135540486: U6 spliceosomal RNA [K14280]
  135540487: U6 spliceosomal RNA [K14280]
  135540488: U6 spliceosomal RNA [K14280]
  135540489: U6 spliceosomal RNA [K14280]
  135540490: U6 spliceosomal RNA [K14280]
  135540491: U6 spliceosomal RNA [K14280]
  135540492: U6 spliceosomal RNA [K14280]
  135540493: U6 spliceosomal RNA [K14280]
  135540495: U6 spliceosomal RNA [K14280]
  135540496: U6 spliceosomal RNA [K14280]
  135540497: U6 spliceosomal RNA [K14280]
  135540498: U6 spliceosomal RNA [K14280]
  135540499: U6 spliceosomal RNA [K14280]
  135540500: U6 spliceosomal RNA [K14280]
  135540501: U6 spliceosomal RNA [K14280]
  135540502: U6 spliceosomal RNA [K14280]
  135540503: U6 spliceosomal RNA [K14280]
  135540504: U6 spliceosomal RNA [K14280]
  135540506: U6 spliceosomal RNA [K14280]
  135540507: U6 spliceosomal RNA [K14280]
  135540508: U6 spliceosomal RNA [K14280]
  135540509: U6 spliceosomal RNA [K14280]
  135540510: U6 spliceosomal RNA [K14280]
  135540511: U6 spliceosomal RNA [K14280]
  135540512: U6 spliceosomal RNA [K14280]
  135540513: U6 spliceosomal RNA [K14280]
  135540514: U6 spliceosomal RNA [K14280]
  135540515: U6 spliceosomal RNA [K14280]
  135540517: U6 spliceosomal RNA [K14280]
  135540519: U6 spliceosomal RNA [K14280]
  135540520: U6 spliceosomal RNA [K14280]
  135540521: U6 spliceosomal RNA [K14280]
  135540522: U6 spliceosomal RNA [K14280]
  135540523: U6 spliceosomal RNA [K14280]
  135540524: U6 spliceosomal RNA [K14280]
  135540525: U6 spliceosomal RNA [K14280]
  135540594: U6 spliceosomal RNA [K14280]
  135540595: U6 spliceosomal RNA [K14280]
  135540597: U6 spliceosomal RNA [K14280]
  135540598: U6 spliceosomal RNA [K14280]
  135540600: U6 spliceosomal RNA [K14280]
  135540601: U6 spliceosomal RNA [K14280]
  135540602: U6 spliceosomal RNA [K14280]
  135556964: U6 spliceosomal RNA [K14280]
  casc3 (135553971): protein CASC3 [K14323]
  135555804: protein CASC3 [K14323]
  rp9 (135549667): (RefSeq) retinitis pigmentosa 9 protein [K19604]
  135551354: retinitis pigmentosa 9 protein-like isoform X1 [K19604]
  srsf9 (135517812): serine/arginine-rich splicing factor 9 [K21123]
  135542375: serine/arginine-rich splicing factor 9-like [K21123]
  135548318: serine/arginine-rich splicing factor 9-like [K21123]
  135523191: pre-mRNA-splicing factor CWC25 homolog [K28450]
  135538644: pre-mRNA-splicing factor CWC25 homolog isoform X1 [K28450]
  135543420: splicing factor YJU2-like [K28527]
